One subsystem of phaeogem Hapterophycus canaliculatus MALE, a genome-scale metabolic model of Hapterophycus canaliculatus: 14 reactions and 54 genes.

1. formimidoyltetrahydrofolate cyclodeaminase
   5-formimidoyltetrahydrofolate + 2 H+ <-> ammonium + a 5,10-methenyltetrahydrofolate  (cytosol)
   Genes: (H_canaliculatus_M_contigs43720_1_1 and H_canaliculatus_M_contigs11178_1_1) or (H_canaliculatus_M_contigs43720_1_1) or (H_canaliculatus_M_contigs11178_1_1)

2. 5,10-Methenyltetrahydrofolate 5-hydrolase(decyclizing)
   a 5,10-methenyltetrahydrofolate + H2O <-> an N10-formyltetrahydrofolate + H+  (cytosol)
   Genes: (H_canaliculatus_M_contigs14506_1_1) or (H_canaliculatus_M_contigs33576_1_1 and H_canaliculatus_M_contigs73899_1_1 and H_canaliculatus_M_contigs18721_1_1 and H_canaliculatus_M_contigs48485_1_1) or (H_canaliculatus_M_contigs33061_1_1) or (H_canaliculatus_M_contigs36413_1_1) or (H_canaliculatus_M_contigs67327_1_1 and H_canaliculatus_M_contigs25936_1_1) or (H_canaliculatus_M_contigs48485_1_1) or (H_canaliculatus_M_contigs28163_1_1 and H_canaliculatus_M_contigs28341_1_1) or (H_canaliculatus_M_contigs33576_1_1 and H_canaliculatus_M_contigs18721_1_1) or (H_canaliculatus_M_contigs25936_1_1) or (H_canaliculatus_M_contigs33576_1_1 and H_canaliculatus_M_contigs73899_1_1 and H_canaliculatus_M_contigs36413_1_1 and H_canaliculatus_M_contigs18721_1_1 and H_canaliculatus_M_contigs67327_1_1 and H_canaliculatus_M_contigs48485_1_1 and H_canaliculatus_M_contigs33061_1_1 and H_canaliculatus_M_contigs25936_1_1) or (H_canaliculatus_M_contigs28163_1_1) or (H_canaliculatus_M_contigs57343_1_1 and H_canaliculatus_M_contigs73174_1_1 and H_canaliculatus_M_contigs4762_1_1 and H_canaliculatus_M_contigs67681_1_1) or (H_canaliculatus_M_contigs57343_1_1) or (H_canaliculatus_M_contigs73174_1_1)

3. 10-Formyltetrahydrofolate amidohydrolase
   an N10-formyltetrahydrofolate + H2O -> a tetrahydrofolate + formate + H+  (cytosol)
   Genes: (H_canaliculatus_M_contigs3323_1_1) or (H_canaliculatus_M_contigs59956_1_1)

4. Formate:NAD+ oxidoreductase
   formate + NAD+ <-> CO2 + NADH  (cytosol)
   Genes: (H_canaliculatus_M_contigs77287_1_1) or (H_canaliculatus_M_contigs74683_1_1) or (H_canaliculatus_M_contigs57402_1_1)

5. 5,10-Methylenetetrahydrofolate:glycine hydroxymethyltransferase
   L-serine + a tetrahydrofolate <-> glycine + a 5,10-methylenetetrahydrofolate + H2O  (cytosol)
   Genes: (H_canaliculatus_M_contigs41899_1_1 and H_canaliculatus_M_contigs27401_1_1 and H_canaliculatus_M_contigs43531_1_1) or (H_canaliculatus_M_contigs837_1_1) or (H_canaliculatus_M_contigs16017_1_1) or (H_canaliculatus_M_contigs46773_1_1) or (H_canaliculatus_M_contigs41899_1_1) or (H_canaliculatus_M_contigs27401_1_1 and H_canaliculatus_M_contigs43531_1_1) or (H_canaliculatus_M_contigs50454_1_2 and H_canaliculatus_M_contigs16017_1_1 and H_canaliculatus_M_contigs46773_1_1) or (H_canaliculatus_M_contigs50454_1_2 and H_canaliculatus_M_contigs46773_1_1) or (H_canaliculatus_M_contigs50454_1_2) or (H_canaliculatus_M_contigs837_1_1 and H_canaliculatus_M_contigs50454_1_2 and H_canaliculatus_M_contigs16017_1_1 and H_canaliculatus_M_contigs46773_1_1) or (H_canaliculatus_M_contigs43531_1_1)

6. 5,10-methylenetetrahydrofolate:NADP+ oxidoreductase
   a 5,10-methylenetetrahydrofolate + NADP+ <-> a 5,10-methenyltetrahydrofolate + NADPH  (cytosol)
   Genes: (H_canaliculatus_M_contigs14506_1_1) or (H_canaliculatus_M_contigs23400_1_1) or (H_canaliculatus_M_contigs33576_1_1 and H_canaliculatus_M_contigs73899_1_1 and H_canaliculatus_M_contigs18721_1_1 and H_canaliculatus_M_contigs48485_1_1) or (H_canaliculatus_M_contigs28163_1_1 and H_canaliculatus_M_contigs28341_1_1) or (H_canaliculatus_M_contigs33576_1_1 and H_canaliculatus_M_contigs18721_1_1) or (H_canaliculatus_M_contigs36413_1_1) or (H_canaliculatus_M_contigs25936_1_1) or (H_canaliculatus_M_contigs33576_1_1 and H_canaliculatus_M_contigs73899_1_1 and H_canaliculatus_M_contigs36413_1_1 and H_canaliculatus_M_contigs18721_1_1 and H_canaliculatus_M_contigs67327_1_1 and H_canaliculatus_M_contigs48485_1_1 and H_canaliculatus_M_contigs33061_1_1 and H_canaliculatus_M_contigs25936_1_1) or (H_canaliculatus_M_contigs28163_1_1) or (H_canaliculatus_M_contigs57343_1_1 and H_canaliculatus_M_contigs73174_1_1 and H_canaliculatus_M_contigs4762_1_1 and H_canaliculatus_M_contigs67681_1_1) or (H_canaliculatus_M_contigs57343_1_1) or (H_canaliculatus_M_contigs73174_1_1) or (H_canaliculatus_M_contigs33061_1_1) or (H_canaliculatus_M_contigs67327_1_1 and H_canaliculatus_M_contigs25936_1_1) or (H_canaliculatus_M_contigs48485_1_1)

7. Guanine aminohydrolase
   H+ + H2O + guanine -> ammonium + xanthine  (cytosol)
   Genes: (H_canaliculatus_M_contigs4542_1_2) or (H_canaliculatus_M_contigs5298_2_3) or (H_canaliculatus_M_contigs15764_1_1 and H_canaliculatus_M_contigs26640_1_1 and H_canaliculatus_M_contigs5298_2_3) or (H_canaliculatus_M_contigs32452_1_1 and H_canaliculatus_M_contigs34723_1_1 and H_canaliculatus_M_contigs47131_1_1)

8. xanthine:NAD+ oxidoreductase
   xanthine + NAD+ + H2O <-> urate + NADH + H+  (cytosol)
   Genes: (H_canaliculatus_M_contigs14942_1_1 and H_canaliculatus_M_contigs12265_1_1) or (H_canaliculatus_M_contigs1018_1_2) or (H_canaliculatus_M_contigs4393_1_1 and H_canaliculatus_M_contigs1780_1_1) or (H_canaliculatus_M_contigs45395_1_1 and H_canaliculatus_M_contigs9433_1_1) or (H_canaliculatus_M_contigs23981_1_1) or (H_canaliculatus_M_contigs17360_1_1) or (H_canaliculatus_M_contigs2865_1_1) or (H_canaliculatus_M_contigs4393_1_1 and H_canaliculatus_M_contigs1018_1_2 and H_canaliculatus_M_contigs2865_1_1 and H_canaliculatus_M_contigs1780_1_1) or (H_canaliculatus_M_contigs58838_1_1) or (H_canaliculatus_M_contigs1018_1_2 and H_canaliculatus_M_contigs4393_1_1 and H_canaliculatus_M_contigs1780_1_1) or (H_canaliculatus_M_contigs23981_1_1 and H_canaliculatus_M_contigs45395_1_1 and H_canaliculatus_M_contigs9433_1_1 and H_canaliculatus_M_contigs58838_1_1) or (H_canaliculatus_M_contigs58737_1_1)

9. Acetyl-CoA:orthophosphate acetyltransferase
   phosphate + acetyl-CoA <-> acetyl phosphate + CoA  (cytosol)
   Genes: (H_canaliculatus_M_contigs5457_1_1) or (H_canaliculatus_M_contigs31015_3_1)

10. RXN-15124
   2-aminoprop-2-enoate -> 2-iminopropanoate  (cytosol)

11. RXN-15127
   2-iminopropanoate + H2O -> pyruvate + ammonium  (cytosol)
   Genes: (H_canaliculatus_M_contigs13855_1_1) or (H_canaliculatus_M_contigs39707_1_1) or (H_canaliculatus_M_contigs23591_1_1) or (H_canaliculatus_M_contigs39707_1_1 and H_canaliculatus_M_contigs23591_1_1 and H_canaliculatus_M_contigs13855_1_1)

12. RXN-8751
   H2O + NAD+ + hypoxanthine <-> H+ + 6,8-dihydroxypurine + NADH  (cytosol)
   Genes: (H_canaliculatus_M_contigs4393_1_1 and H_canaliculatus_M_contigs1780_1_1) or (H_canaliculatus_M_contigs14942_1_1 and H_canaliculatus_M_contigs12265_1_1) or (H_canaliculatus_M_contigs1018_1_2 and H_canaliculatus_M_contigs4393_1_1 and H_canaliculatus_M_contigs1780_1_1) or (H_canaliculatus_M_contigs1018_1_2) or (H_canaliculatus_M_contigs45395_1_1 and H_canaliculatus_M_contigs9433_1_1) or (H_canaliculatus_M_contigs23981_1_1) or (H_canaliculatus_M_contigs17360_1_1) or (H_canaliculatus_M_contigs2865_1_1) or (H_canaliculatus_M_contigs23981_1_1 and H_canaliculatus_M_contigs45395_1_1 and H_canaliculatus_M_contigs9433_1_1 and H_canaliculatus_M_contigs58838_1_1) or (H_canaliculatus_M_contigs58737_1_1)

13. RXN-8752
   6,8-dihydroxypurine + H2O + NAD+ -> urate + NADH + H+  (cytosol)
   Genes: (H_canaliculatus_M_contigs4393_1_1 and H_canaliculatus_M_contigs1780_1_1) or (H_canaliculatus_M_contigs14942_1_1 and H_canaliculatus_M_contigs12265_1_1) or (H_canaliculatus_M_contigs23981_1_1) or (H_canaliculatus_M_contigs17360_1_1) or (H_canaliculatus_M_contigs45395_1_1 and H_canaliculatus_M_contigs9433_1_1) or (H_canaliculatus_M_contigs1018_1_2) or (H_canaliculatus_M_contigs1018_1_2 and H_canaliculatus_M_contigs4393_1_1 and H_canaliculatus_M_contigs1780_1_1) or (H_canaliculatus_M_contigs23981_1_1 and H_canaliculatus_M_contigs45395_1_1 and H_canaliculatus_M_contigs9433_1_1 and H_canaliculatus_M_contigs58838_1_1) or (H_canaliculatus_M_contigs2865_1_1) or (H_canaliculatus_M_contigs58737_1_1)

14. RXN-8753
   purine + H2O + NAD+ -> 8-hydroxypurine + NADH + H+  (cytosol)
   Genes: (H_canaliculatus_M_contigs4393_1_1 and H_canaliculatus_M_contigs1780_1_1) or (H_canaliculatus_M_contigs45395_1_1 and H_canaliculatus_M_contigs9433_1_1) or (H_canaliculatus_M_contigs1018_1_2) or (H_canaliculatus_M_contigs23981_1_1) or (H_canaliculatus_M_contigs17360_1_1) or (H_canaliculatus_M_contigs2865_1_1) or (H_canaliculatus_M_contigs14942_1_1 and H_canaliculatus_M_contigs12265_1_1) or (H_canaliculatus_M_contigs1018_1_2 and H_canaliculatus_M_contigs4393_1_1 and H_canaliculatus_M_contigs1780_1_1) or (H_canaliculatus_M_contigs23981_1_1 and H_canaliculatus_M_contigs45395_1_1 and H_canaliculatus_M_contigs9433_1_1 and H_canaliculatus_M_contigs58838_1_1) or (H_canaliculatus_M_contigs58737_1_1)

Subsystem: purine nucleobases degradation II (anaerobic)